cyanate degradation

Organism: Chromochloris zofingiensis
Source: CzofingiensisCyc enzyme list, placed on PMN pathways by enzyme name (computationally predicted pathway/genome database)

Identifier: CYANCAT-PWY
Synonyms: cyanate catabolism
Pathway class: Detoxification; Nitrogen Compound Metabolism
Evidence in the reference record: experimental

Summary (from the reference record of this pathway):
General background: The catabolic activities involved in the degradation of cyanate in plants correspond to the outlined pathway in microorganisms [PMID 12232176]. The first enzyme, catalyzing the hydratation of cyanate to form the intermediate carbamate and final products ammonia and carbon dioxide (former EC 4.3.99.1 has been changed to the present EC 4.2.1.104) has not yet been identified in Arabidopsis. The second step catalyzed by carbonic anhydrase (syn. carbonate dehydratase - EC 4.2.1.1) comprises the reversible hydration of CO2 to bicarbonate, a reaction underlying many diverse physiological processes [PMID 8673298]. About the pathway: Carbonic anhydrases (CA's) in plants are divided into three groups, α-CA, β-CA and γ-CA. Carbon anhydrases are zinc metalloenzymes representing one of the most abundant soluble proteins in leaves of higher plants. Although identified in the three domains of life: archaea, bacteria and plants, underlining their vital metabolic importance, none of the carbonic anhydrases have been characterized in plants on a biochemical basis. However, their various functions exceeding the mere detoxification of cyanate has been the late focus in research elucidating the catalytic function [PMID 12147257] and role of CA's in plant metabolism. To date eight α-CAs, six β-CAs [PMID 17407539] and three γ-CAs (plus two γ-CA like proteins) [PMID 15604675] [PMID 16407270] have been identified in Arabidopsis thaliana. The familie of β-CA, restricted to plants and other eucaryotes [PMID 8673298] has been found to be involved in maintaining the supply of CO2 for Rubisco in the chloroplast [PMID 1463847] [PMID 8029363] or as a cytosolic enzyme catalyzing bicarbonate synthesis to feed the PEP carboxylase [PMID 7520589]. Β-carbonic anhydrases are targeted toward chloroplast (βCA1, βCA5), cytosol (β-CA2, β-CA3), plasma membrane (β-CA4) and mitochondria (β-CA6). This targeting and specific induced expression of those genes indicates that β-CA's play particular roles in the various compartments, tissues and organs of plants [PMID 17407539]. The γ-CA's, including the γ-CA like proteins have been demonstrated to be part of the complex of mitochondrial complex I [PMID 15821992] forming one out of three subcomplexes, i.e. the spherical extra matrix domain [PMID 16407270].

Reaction steps:
1. carbamate + 2 H+ => CO2 + ammonium (EC 4.2.1.104; RXN0-5222; spontaneous)
   follows step 3
2. CO2 + H2O <=> hydrogen carbonate + H+ (EC 4.2.1.1; RXN0-5224)
   enzyme: carbonic anhydrase, encoded by Cz12g08200, Cz03g24230, Cz10g04110, Cz12g27270, UNPLg00122, Cz11g04240, Cz05g11220
3. cyanate + hydrogen carbonate + H+ => carbamate + CO2 (EC 4.2.1.104; R524-RXN)
   enzyme: cyanase, encoded by Cz01g13200, Cz01g31180, Cz01g32230, Cz06g27080

Genes (11): Cz12g08200, Cz03g24230, Cz10g04110, Cz12g27270, UNPLg00122, Cz11g04240, Cz05g11220, Cz01g13200, Cz01g31180, Cz01g32230, Cz06g27080
